# Phosphatidylinositol signaling system - Tinamus guttatus (white-throated tinamou)
KEGG pathway tgt04070
Organism: Tinamus guttatus (white-throated tinamou) (Eukaryotes > Animals > Birds > Palaeognathae)
Projected from a reference pathway through KEGG orthologs, so not all of it need apply to this organism.
Only part of this genome's gene assignments is listed here.
Class: Environmental Information Processing > Signal transduction

Reactions:
* 1D-myo-Inositol 3-phosphate => myo-Inositol. 1D-myo-Inositol 3-phosphate + H2O <=> myo-Inositol + Orthophosphate (R01187, EC 3.1.3.25). Catalysed by myo-inositol-1(or 4)-monophosphatase: IMPA1 (104566962), IMPA2 (104574022).
* 1-Phosphatidyl-D-myo-inositol => 1,2-Diacyl-sn-glycerol + Inositol 1-phosphate. 1-Phosphatidyl-D-myo-inositol + H2O <=> Inositol 1-phosphate + 1,2-Diacyl-sn-glycerol (R03332, EC 3.1.4.11). Catalysed by phosphatidylinositol phospholipase C, gamma-1: PLCG1 (104568547), 104580375; phosphatidylinositol phospholipase C, delta: PLCD4 (104568476), PLCD1 (104571698), PLCD3 (104579665); phosphatidylinositol phospholipase C, beta: PLCB4 (104571101), PLCB1 (104576555), PLCB2 (104580063); phosphatidylinositol phospholipase C, gamma-2: PLCG2 (104567312); phosphatidylinositol phospholipase C, epsilon: PLCE1 (104564738); phosphatidylinositol phospholipase C, zeta: PLCZ1 (104579969).
* Inositol 1-phosphate => myo-Inositol. Inositol 1-phosphate + H2O <=> myo-Inositol + Orthophosphate (R01185, EC 3.1.3.25). Catalysed by myo-inositol-1(or 4)-monophosphatase: IMPA1, IMPA2.
* 1,2-Diacyl-sn-glycerol => Phosphatidate. ATP + 1,2-Diacyl-sn-glycerol <=> ADP + Phosphatidate (R02240, EC 2.7.1.107). Catalysed by diacylglycerol kinase (ATP): DGKE (104565797), DGKB (104569899), DGKK (104570805), DGKZ (104572236), DGKG (104573193), DGKD (104573557), DGKH (104574912), DGKI (104575432), DGKQ (104578628).
* Phosphatidate => CDP-diacylglycerol. CTP + Phosphatidate <=> Diphosphate + CDP-diacylglycerol (R01799, EC 2.7.7.41). Catalysed by phosphatidate cytidylyltransferase: CDS1 (104564490), CDS2 (104577843).
* 1-Phosphatidyl-D-myo-inositol => 1-Phosphatidyl-1D-myo-inositol 4-phosphate. ATP + 1-Phosphatidyl-D-myo-inositol <=> ADP + 1-Phosphatidyl-1D-myo-inositol 4-phosphate (R03361, EC 2.7.1.67). Catalysed by phosphatidylinositol 4-kinase A: PI4KA (104573501); phosphatidylinositol 4-kinase type 2: PI4K2B (104575541), PI4K2A (104576889); phosphatidylinositol 4-kinase B: PI4KB (104571550).
* 1-Phosphatidyl-1D-myo-inositol 4-phosphate => 1-Phosphatidyl-D-myo-inositol 4,5-bisphosphate. ATP + 1-Phosphatidyl-1D-myo-inositol 4-phosphate <=> ADP + 1-Phosphatidyl-D-myo-inositol 4,5-bisphosphate (R03469, EC 2.7.1.68). Catalysed by 1-phosphatidylinositol-4-phosphate 5-kinase: PIP5K1A (104571547), PIP5K1C (104574523), PIP5K1B (104578744).
* 1-Phosphatidyl-D-myo-inositol 4,5-bisphosphate => D-myo-Inositol 1,4,5-trisphosphate + 1,2-Diacyl-sn-glycerol. 1-Phosphatidyl-D-myo-inositol 4,5-bisphosphate + H2O <=> D-myo-Inositol 1,4,5-trisphosphate + 1,2-Diacyl-sn-glycerol (R03435, EC 3.1.4.11). Catalysed by phosphatidylinositol phospholipase C, gamma-1: PLCG1, 104580375; phosphatidylinositol phospholipase C, delta: PLCD4, PLCD1, PLCD3; phosphatidylinositol phospholipase C, beta: PLCB4, PLCB1, PLCB2; phosphatidylinositol phospholipase C, gamma-2: PLCG2; phosphatidylinositol phospholipase C, epsilon: PLCE1; phosphatidylinositol phospholipase C, zeta: PLCZ1.
* D-myo-Inositol 1,4,5-trisphosphate => 1D-myo-Inositol 1,4-bisphosphate. D-myo-Inositol 1,4,5-trisphosphate + H2O <=> 1D-myo-Inositol 1,4-bisphosphate + Orthophosphate (R03394, EC 3.1.3.56). Catalysed by inositol polyphosphate 5-phosphatase INPP5A: INPP5A (104574359).
* myo-Inositol 4-phosphate => myo-Inositol. myo-Inositol 4-phosphate + H2O <=> myo-Inositol + Orthophosphate (R01186, EC 3.1.3.25). Catalysed by myo-inositol-1(or 4)-monophosphatase: IMPA1, IMPA2.
* D-myo-Inositol 1,4,5-trisphosphate => 1D-myo-Inositol 1,3,4,5-tetrakisphosphate. ATP + D-myo-Inositol 1,4,5-trisphosphate <=> ADP + 1D-myo-Inositol 1,3,4,5-tetrakisphosphate (R03433, EC 2.7.1.127). Catalysed by 1D-myo-inositol-triphosphate 3-kinase: ITPKA (104571752).
* 1D-myo-Inositol 1,3,4,5-tetrakisphosphate => 1D-myo-Inositol 1,3,4-trisphosphate. 1D-myo-Inositol 1,3,4,5-tetrakisphosphate + H2O <=> 1D-myo-Inositol 1,3,4-trisphosphate + Orthophosphate (R03430, EC 3.1.3.56). Catalysed by inositol polyphosphate 5-phosphatase INPP5A: INPP5A.
* 1D-myo-Inositol 1,3,4-trisphosphate => 1D-myo-Inositol 1,3,4,6-tetrakisphosphate. ATP + 1D-myo-Inositol 1,3,4-trisphosphate <=> ADP + 1D-myo-Inositol 1,3,4,6-tetrakisphosphate (R03429, EC 2.7.1.159). Catalysed by inositol-1,3,4-trisphosphate 5/6-kinase / inositol-tetrakisphosphate 1-kinase: ITPK1 (104565724).
* 1D-myo-Inositol 1,3,4,6-tetrakisphosphate => 1D-myo-Inositol 1,3,4,5,6-pentakisphosphate. ATP + 1D-myo-Inositol 1,3,4,6-tetrakisphosphate <=> ADP + 1D-myo-Inositol 1,3,4,5,6-pentakisphosphate (R03478, EC 2.7.1.140). Catalysed by inositol-polyphosphate multikinase: IPMK (104567956).
* 1D-myo-Inositol 1,3,4,5,6-pentakisphosphate => Phytic acid. Phytic acid + ADP <=> 1D-myo-Inositol 1,3,4,5,6-pentakisphosphate + ATP (R05202, EC 2.7.1.158). Catalysed by inositol-pentakisphosphate 2-kinase: IPPK (104565595).
* Phytic acid => 1-Diphosinositol pentakisphosphate. ATP + Phytic acid <=> ADP + 1-Diphosinositol pentakisphosphate (R05799, EC 2.7.4.24). Catalysed by inositol-hexakisphosphate/diphosphoinositol-pentakisphosphate 1-kinase: PPIP5K2 (104568552), PPIP5K1 (104578505).
* 1-Diphosinositol pentakisphosphate => 1D-myo-Inositol 1,5-bis(diphosphate) 2,3,4,6-tetrakisphosphate. ATP + 1-Diphosinositol pentakisphosphate <=> ADP + 1D-myo-Inositol 1,5-bis(diphosphate) 2,3,4,6-tetrakisphosphate (R10548, EC 2.7.4.21). Catalysed by inositol-hexakisphosphate 5-kinase: IP6K3 (104566621), IP6K2 (104572006), IP6K1 (104577135).
* Phytic acid => 5-PP-InsP5. ATP + Phytic acid <=> ADP + 5-PP-InsP5 (R09087, EC 2.7.4.21). Catalysed by inositol-hexakisphosphate 5-kinase: IP6K3, IP6K2, IP6K1.
* 5-PP-InsP5 => 1D-myo-Inositol 1,5-bis(diphosphate) 2,3,4,6-tetrakisphosphate. ATP + 5-PP-InsP5 <=> ADP + 1D-myo-Inositol 1,5-bis(diphosphate) 2,3,4,6-tetrakisphosphate (R08964, EC 2.7.4.24). Catalysed by inositol-hexakisphosphate/diphosphoinositol-pentakisphosphate 1-kinase: PPIP5K2, PPIP5K1.
* 1D-myo-Inositol 1,3,4-trisphosphate => D-myo-Inositol 1,3-bisphosphate. 1D-myo-Inositol 1,3,4-trisphosphate + H2O <=> D-myo-Inositol 1,3-bisphosphate + Orthophosphate (R10950, EC 3.1.3.66). Catalysed by inositol polyphosphate-4-phosphatase: INPP4A (104577303), INPP4B (104578772).
* D-myo-Inositol 1,3-bisphosphate => Inositol 1-phosphate. D-myo-Inositol 1,3-bisphosphate + H2O <=> Inositol 1-phosphate + Orthophosphate (R03330, EC 3.1.3.64). Catalysed by myotubularin: MTM1 (104570591).
* 1D-myo-Inositol 1,3,4,5-tetrakisphosphate => 1D-myo-Inositol 1,3,4,5,6-pentakisphosphate. ATP + 1D-myo-Inositol 1,3,4,5-tetrakisphosphate <=> ADP + 1D-myo-Inositol 1,3,4,5,6-pentakisphosphate (R10953, EC 2.7.1.151). Catalysed by inositol-polyphosphate multikinase: IPMK.
* D-myo-Inositol 1,4,5-trisphosphate => 1D-myo-Inositol 1,4,5,6-tetrakisphosphate. ATP + D-myo-Inositol 1,4,5-trisphosphate <=> ADP + 1D-myo-Inositol 1,4,5,6-tetrakisphosphate (R05800, EC 2.7.1.151). Catalysed by inositol-polyphosphate multikinase: IPMK.
* 1D-myo-Inositol 1,4,5,6-tetrakisphosphate => 1D-myo-Inositol 1,3,4,5,6-pentakisphosphate. ATP + 1D-myo-Inositol 1,4,5,6-tetrakisphosphate <=> ADP + 1D-myo-Inositol 1,3,4,5,6-pentakisphosphate (R05801, EC 2.7.1.151). Catalysed by inositol-polyphosphate multikinase: IPMK.
* 1-Phosphatidyl-D-myo-inositol 4,5-bisphosphate => 1-Phosphatidyl-1D-myo-inositol 4-phosphate. 1-Phosphatidyl-D-myo-inositol 4,5-bisphosphate + H2O <=> 1-Phosphatidyl-1D-myo-inositol 4-phosphate + Orthophosphate (R04404, EC 3.1.3.36). Catalysed by inositol polyphosphate 5-phosphatase INPP5B/F: OCRL (104571064), INPP5B (104580114); synaptojanin: SYNJ1 (104567012), SYNJ2 (104578886).
* 1-Phosphatidyl-1D-myo-inositol 4-phosphate => 1-Phosphatidyl-1D-myo-inositol 3,4-bisphosphate. ATP + 1-Phosphatidyl-1D-myo-inositol 4-phosphate <=> ADP + 1-Phosphatidyl-1D-myo-inositol 3,4-bisphosphate (R05795, EC 2.7.1.154). Catalysed by phosphatidylinositol-4-phosphate 3-kinase: PIK3C2G (104579970), PIK3C2A (104580443); phosphoinositide-3-kinase regulatory subunit alpha/beta/delta: PIK3R3 (104574053), PIK3R1 (104575770), PIK3R2 (104577735).
* 1-Phosphatidyl-1D-myo-inositol 3,4-bisphosphate => 1-Phosphatidyl-1D-myo-inositol 3-phosphate. D-myo-Inositol 3,4-bisphosphate + H2O <=> 1D-myo-Inositol 3-phosphate + Orthophosphate (R04372, EC 3.1.3.66). Catalysed by inositol polyphosphate-4-phosphatase: INPP4A, INPP4B.
* 1-Phosphatidyl-1D-myo-inositol 3-phosphate => 1-Phosphatidyl-D-myo-inositol. 1-Phosphatidyl-1D-myo-inositol 3-phosphate + H2O <=> 1-Phosphatidyl-D-myo-inositol + Orthophosphate (R03363, EC 3.1.3.64, 3.1.3.67). Catalysed by myotubularin: MTM1; phosphatidylinositol-3,4,5-trisphosphate 3-phosphatase and dual-specificity protein phosphatase PTEN: PTEN (104573660).
* 1-Phosphatidyl-D-myo-inositol => 1-Phosphatidyl-1D-myo-inositol 3-phosphate. ATP + 1-Phosphatidyl-D-myo-inositol <=> ADP + 1-Phosphatidyl-1D-myo-inositol 3-phosphate (R03362, EC 2.7.1.137, 2.7.1.154). Catalysed by phosphatidylinositol 3-kinase: PIK3C3 (104578209); phosphatidylinositol-4-phosphate 3-kinase: PIK3C2G, PIK3C2A; phosphoinositide-3-kinase regulatory subunit alpha/beta/delta: PIK3R3, PIK3R1, PIK3R2.
* 1-Phosphatidyl-1D-myo-inositol 3-phosphate => 1-Phosphatidyl-1D-myo-inositol 3,5-bisphosphate. ATP + 1-Phosphatidyl-1D-myo-inositol 3-phosphate <=> ADP + 1-Phosphatidyl-1D-myo-inositol 3,5-bisphosphate (R05802, EC 2.7.1.150). Catalysed by 1-phosphatidylinositol-3-phosphate 5-kinase: PIKFYVE (104573208).
* 1-Phosphatidyl-1D-myo-inositol 3,5-bisphosphate => 1-Phosphatidyl-1D-myo-inositol 5-phosphate. 1-Phosphatidyl-1D-myo-inositol 3,5-bisphosphate + H2O <=> 1-Phosphatidyl-1D-myo-inositol 5-phosphate + Orthophosphate (R10928, EC 3.1.3.95). Catalysed by myotubularin: MTM1; myotubularin-related protein 1/2: MTMR1 (104570593), MTMR2 (104574781); myotubularin-related protein 3/4: MTMR3 (104571003), MTMR4 (104575795); myotubularin-related protein 6/7/8: MTMR8 (104568687), MTMR7 (104570458), MTMR6 (104577203); myotubularin-related protein 14: MTMR14 (104570098).
* 1-Phosphatidyl-1D-myo-inositol 5-phosphate => 1-Phosphatidyl-D-myo-inositol 4,5-bisphosphate. ATP + 1-Phosphatidyl-1D-myo-inositol 5-phosphate <=> ADP + 1-Phosphatidyl-D-myo-inositol 4,5-bisphosphate (R05803, EC 2.7.1.149). Catalysed by 1-phosphatidylinositol-5-phosphate 4-kinase: PIP4K2A (104567057), PIP4K2B (104568134).
* 1-Phosphatidyl-D-myo-inositol 4,5-bisphosphate => Phosphatidylinositol-3,4,5-trisphosphate. ATP + 1-Phosphatidyl-D-myo-inositol 4,5-bisphosphate <=> ADP + Phosphatidylinositol-3,4,5-trisphosphate (R04545, EC 2.7.1.153). Catalysed by phosphatidylinositol-4,5-bisphosphate 3-kinase catalytic subunit alpha/beta/delta: PIK3CA (104568930), PIK3CD (104569264), PIK3CB (104575706); phosphoinositide-3-kinase regulatory subunit alpha/beta/delta: PIK3R3, PIK3R1, PIK3R2.
* Phosphatidylinositol-3,4,5-trisphosphate => 1-Phosphatidyl-D-myo-inositol 4,5-bisphosphate. Phosphatidylinositol-3,4,5-trisphosphate + H2O <=> 1-Phosphatidyl-D-myo-inositol 4,5-bisphosphate + Orthophosphate (R04513, EC 3.1.3.67). Catalysed by phosphatidylinositol-3,4,5-trisphosphate 3-phosphatase and dual-specificity protein phosphatase PTEN: PTEN.
* 1-Phosphatidyl-D-myo-inositol 4,5-bisphosphate => 1-Phosphatidyl-1D-myo-inositol 5-phosphate. 1-Phosphatidyl-D-myo-inositol 4,5-bisphosphate + H2O <=> 1-Phosphatidyl-1D-myo-inositol 5-phosphate + Orthophosphate (R08981, EC 3.1.3.78). Catalysed by phosphatidylinositol-4,5-bisphosphate 4-phosphatase: PIP4P2 (104571256).
* Phosphatidylinositol-3,4,5-trisphosphate => 1-Phosphatidyl-1D-myo-inositol 3,4-bisphosphate. Phosphatidylinositol-3,4,5-trisphosphate + H2O <=> 1-Phosphatidyl-1D-myo-inositol 3,4-bisphosphate + Orthophosphate (R09827, EC 3.1.3.36, 3.1.3.86). Catalysed by inositol polyphosphate 5-phosphatase INPP5B/F: OCRL, INPP5B; phosphatidylinositol-3,4,5-trisphosphate 5-phosphatase 1: INPP5D (104573555); phosphatidylinositol-3,4,5-trisphosphate 5-phosphatase 2: INPPL1 (104571435); synaptojanin: SYNJ1, SYNJ2.
* 1-Phosphatidyl-1D-myo-inositol 3,4-bisphosphate => 1-Phosphatidyl-1D-myo-inositol 4-phosphate. 1-Phosphatidyl-1D-myo-inositol 3,4-bisphosphate + H2O <=> 1-Phosphatidyl-1D-myo-inositol 4-phosphate + Orthophosphate (R06875, EC 3.1.3.64). Catalysed by myotubularin: MTM1.
* 1-Phosphatidyl-1D-myo-inositol 4-phosphate => 1,2-Diacyl-sn-glycerol + 1D-myo-Inositol 1,4-bisphosphate. 1-Phosphatidyl-1D-myo-inositol 4-phosphate + H2O <=> 1D-myo-Inositol 1,4-bisphosphate + 1,2-Diacyl-sn-glycerol (R10952, EC 3.1.4.11). Catalysed by phosphatidylinositol phospholipase C, gamma-1: PLCG1, 104580375; phosphatidylinositol phospholipase C, delta: PLCD4, PLCD1, PLCD3; phosphatidylinositol phospholipase C, beta: PLCB4, PLCB1, PLCB2; phosphatidylinositol phospholipase C, gamma-2: PLCG2; phosphatidylinositol phospholipase C, epsilon: PLCE1; phosphatidylinositol phospholipase C, zeta: PLCZ1.
* 1-Phosphatidyl-1D-myo-inositol 4-phosphate => 1-Phosphatidyl-D-myo-inositol. 1-Phosphatidyl-1D-myo-inositol 4-phosphate + H2O <=> 1-Phosphatidyl-D-myo-inositol + Orthophosphate (R11680, EC 3.1.3.-). Catalysed by phosphatidylinositol 4-phosphatase: SACM1L (104580124); phosphatidylinositol 4-phosphatase: INPP5F (104568560).
* 1-Phosphatidyl-D-myo-inositol => 1-Phosphatidyl-1D-myo-inositol 5-phosphate. ATP + 1-Phosphatidyl-D-myo-inositol <=> ADP + 1-Phosphatidyl-1D-myo-inositol 5-phosphate (R10951, EC 2.7.1.150). Catalysed by 1-phosphatidylinositol-3-phosphate 5-kinase: PIKFYVE.

Other genes on the map:
* CALM2 (104565518): calmodulin [K02183]
* CALML4 (104566685): calmodulin-like protein 4 [K02183]
* CALM1 (104575136): LOW QUALITY PROTEIN: calmodulin [K02183]
* PRKCA (104572607): protein kinase C alpha type [K02677; EC 2.7.11.13]
* ITPR1 (104575057): inositol 1,4,5-triphosphate receptor type 1 [K04958]
* ITPR3 (104566631): inositol 1,4,5-triphosphate receptor type 3 [K04960]
* BPNT2 (104573248): inositol monophosphatase 3 [K15759; EC 3.1.3.7]
* PRKCB (104573959): protein kinase C beta type [K19662; EC 2.7.11.13]
